Pentose phosphate pathway in Ceratobasidium theobromae

Class: Carbohydrate degradation. Proteins placed by automatic annotation (unreviewed entries).

Sub-pathway: D-ribose 5-phosphate from D-ribulose 5-phosphate (non-oxidative stage)
Step 1 of 1: ribose-5-phosphate isomerase (EC 5.3.1.6). Genes: CTheo_8212 (A0A5N5Q9K6)
  aldehydo-D-ribose 5-phosphate = D-ribulose 5-phosphate [RHEA:14657]

Sub-pathway: D-glyceraldehyde 3-phosphate and beta-D-fructose 6-phosphate from D-ribose 5-phosphate and D-xylulose 5-phosphate (non-oxidative stage)
Step 2 of 3: transaldolase (EC 2.2.1.2). Genes: CTheo_5997 (A0A5N5QFP4), CTheo_1987 (A0A5N5QS20)
  D-sedoheptulose 7-phosphate + D-glyceraldehyde 3-phosphate = D-erythrose 4-phosphate + beta-D-fructose 6-phosphate [RHEA:17053]

Sub-pathway: D-ribulose 5-phosphate from D-glucose 6-phosphate (oxidative stage)
Step 1 of 3: glucose-6-phosphate dehydrogenase (NADP(+)) (EC 1.1.1.49); glucose-6-phosphate dehydrogenase [NAD(P)(+)] (EC 1.1.1.363). Genes: CTheo_1049 (A0A5N5QV88)
  D-glucose 6-phosphate + NADP(+) = 6-phospho-D-glucono-1,5-lactone + NADPH + H(+) [RHEA:15841]
Step 3 of 3: phosphogluconate dehydrogenase (NADP(+)-dependent, decarboxylating) (EC 1.1.1.44). Genes: CTheo_2691 (A0A5N5QQB9)
  6-phospho-D-gluconate + NADP(+) = D-ribulose 5-phosphate + CO2 + NADPH [RHEA:10116]

Sub-pathway: D-xylulose 5-phosphate from D-ribulose 5-phosphate (non-oxidative stage)
Step 1 of 1: ribulose-phosphate 3-epimerase (EC 5.1.3.1). Genes: CTheo_2319 (A0A5N5QRI6)
  D-ribulose 5-phosphate = D-xylulose 5-phosphate [RHEA:13677]
